One subsystem of EMBL GEMs Methylocapsa acidiphila B2, a genome-scale metabolic model of Methylocapsa acidiphila B2: 37 reactions and 36 genes.
The model file names no subsystems; reactions are grouped by the subsystem or pathway that their identifiers have in BiGG, VMH, KEGG or MetaCyc, so a group may be only a fragment of its pathway.

- H+ [cytosol] + 2 Chloride [periplasm] -> 2 Chloride [cytosol] + H+ [periplasm]. Chloride transport out via proton antiport (2:1) (periplasm), encoded by WP_084144010.1.
- Reduced FMN + Methanesulfonate + O2 -> Formaldehyde + FMN + H+ + H2O + Sulfite in the cytosol. FMNH2-dependent monooxygenase (methanesulfonate) (EC 1.14.14.5), encoded by WP_026606829.1.
- ATP [cytosol] + H2O [cytosol] + Fe-enterobactin [periplasm] -> ADP [cytosol] + Fe-enterobactin [cytosol] + H+ [cytosol] + Phosphate [cytosol]. Fe-enterobactin transport via ABC system (periplasm) (EC 3.6.3.34), no gene assigned.
- FADH2 + 2 Fe-enterobactin -> 2 Enterochelin + FAD + 2 Fe2+ + 2 H+ in the cytosol. Fe-enterobactin reduction (Fe(III)-unloading), no gene assigned.
- Fe2+ [cytosol] + H+ [periplasm] -> H+ [cytosol] + Fe2+ [periplasm]. Iron (Fe+2) transport out via proton antiport (periplasm), encoded by WP_026606146.1.
- ATP [cytosol] + H2O [cytosol] + Fe2+ [periplasm] -> ADP [cytosol] + Fe2+ [cytosol] + H+ [cytosol] + Phosphate [cytosol]. Iron (II) transport via ABC system (periplasm), encoded by WP_026605948.1.
- 4 Fe2+ + 4 H+ + O2 -> 4 Fe3+ + 2 H2O in the periplasm. Ferroxidase (EC 1.16.3.1), encoded by WP_036255462.1.
- Enterochelin [periplasm] + H+ [periplasm] -> H+ [cytosol] + Enterochelin [extracellular space]. Enterochelin transport (secretion periplasm), encoded by WP_026607359.1 or WP_026608272.1.
- 2 H+ [cytosol] + Magnesium [periplasm] <-> Magnesium [cytosol] + 2 H+ [periplasm]. Magnesium (Mg+2) transport in/out via proton antiport (periplasm), no gene assigned.
- Magnesium [periplasm] -> Magnesium [cytosol]. Magnesium (+2) transport in via diffusion, encoded by WP_026606845.1.
- ATP [cytosol] + H2O [cytosol] + Magnesium [periplasm] -> ADP [cytosol] + H+ [cytosol] + Magnesium [cytosol] + Phosphate [cytosol]. Magnesium (Mg+2) ABC transporter (ubtake, periplasm) (EC 3.6.3.2), encoded by WP_051335771.1 or WP_084143448.1 or WP_084143581.1.
- Mn2+ [cytosol] + H+ [periplasm] -> H+ [cytosol] + Mn2+ [periplasm]. Manganese (Mn+2) transport out via proton antiport (periplasm), encoded by WP_026606146.1 or WP_026607953.1.
- ATP [cytosol] + H2O [cytosol] + Molybdate [periplasm] -> ADP [cytosol] + H+ [cytosol] + Molybdate [cytosol] + Phosphate [cytosol]. Molybdate transport via ABC system (periplasm) (EC 3.6.3.29), encoded by (WP_026606640.1 and WP_026606834.1 and WP_084143553.1) or (WP_026606550.1 and WP_026608102.1 and WP_036255378.1 and WP_084143505.1).
- Ammonium [periplasm] <-> Ammonium [cytosol]. Ammonia reversible transport (periplasm), encoded by WP_026607867.1 (can also be spontaneous).
- O2 [periplasm] <-> O2 [cytosol]. O2 transport via diffusion (periplasm), spontaneous (no gene).
- H+ [periplasm] + Phosphate [periplasm] <-> H+ [cytosol] + Phosphate [cytosol]. Phosphate reversible transport via symport (periplasm), encoded by WP_026607904.1.
- ATP [cytosol] + H2O [cytosol] + Phosphate [periplasm] -> ADP [cytosol] + H+ [cytosol] + 2 Phosphate [cytosol]. Phosphate transport via ABC system (uptake, periplasm) (EC 3.6.3.27), encoded by (WP_026606490.1 and WP_026606491.1 and WP_026606492.1 and WP_026606493.1) or (WP_026607357.1 and WP_026607358.1 and WP_026607359.1 and WP_084143986.1).
- ATP [cytosol] + H2O [cytosol] + Sulfate [periplasm] -> ADP [cytosol] + H+ [cytosol] + Phosphate [cytosol] + Sulfate [cytosol]. Sulfate transport via ABC system (periplasm) (EC 3.6.3.25), encoded by (WP_026606640.1 and WP_026606834.1 and WP_084143553.1) or (WP_026606550.1 and WP_026608102.1 and WP_036255378.1 and WP_084143505.1).
- ATP [cytosol] + H2O [cytosol] + Thiosulfate [periplasm] -> ADP [cytosol] + H+ [cytosol] + Phosphate [cytosol] + Thiosulfate [cytosol]. Thiosulfate transport via ABC system (periplasm) (EC 3.6.3.25), encoded by WP_026606550.1 and WP_026608102.1 and WP_036255378.1 and WP_084143505.1.
- ATP [cytosol] + Cadmium [cytosol] + H2O [cytosol] -> ADP [cytosol] + H+ [cytosol] + Phosphate [cytosol] + Cadmium [periplasm]. Cadmium (Cd+2) ABC transporter (periplasm) (EC 3.6.3.46), encoded by WP_084143392.1.
- Cadmium [periplasm] -> Cadmium [cytosol]. Cadmium (+2) transport in via permease (no H+), no gene assigned.
- Cadmium [cytosol] + H+ [periplasm] -> H+ [cytosol] + Cadmium [periplasm]. Cadmium (Cd+2) transport out via proton antiport (periplasm), encoded by WP_026606146.1 or WP_026607953.1.
- ATP [cytosol] + Co2+ [cytosol] + H2O [cytosol] -> ADP [cytosol] + H+ [cytosol] + Phosphate [cytosol] + Co2+ [periplasm]. Cobalt (Co+2) ABC transporter (periplasm), encoded by WP_084143392.1.
- Co2+ [periplasm] -> Co2+ [cytosol]. Cobalt transport in via permease (no H+), encoded by WP_026606845.1.
- Co2+ [cytosol] + H+ [periplasm] -> H+ [cytosol] + Co2+ [periplasm]. Cobalt (Co+2) transport out via proton antiport (periplasm), encoded by WP_026606146.1 or WP_026607953.1.
- ATP [cytosol] + Cu2+ [cytosol] + H2O [cytosol] -> ADP [cytosol] + H+ [cytosol] + Phosphate [cytosol] + Cu2+ [periplasm]. Copper (Cu+2) ABC transporter (periplasm) (EC 3.6.3.4), encoded by WP_036255575.1 or WP_084143392.1.
- Cu2+ [periplasm] -> Cu2+ [cytosol]. Copper transport in via permease (no H+), no gene assigned.
- ATP [cytosol] + H2O [cytosol] + Potassium [periplasm] -> ADP [cytosol] + H+ [cytosol] + Potassium [cytosol] + Phosphate [cytosol]. Potassium ABC transporter (periplasm) (EC 3.6.3.12), encoded by WP_026605828.1 and WP_026605829.1 and WP_084143889.1.
- Potassium [cytosol] + H+ [periplasm] -> H+ [cytosol] + Potassium [periplasm]. Potassium transport out via proton antiport (periplasm), encoded by WP_026606432.1.
- H+ [periplasm] + Potassium [periplasm] -> H+ [cytosol] + Potassium [cytosol]. Potassium transport in via proton symport (periplasm), encoded by WP_026607926.1 or WP_051335435.1.
- ATP [cytosol] + H2O [cytosol] + Nickel [cytosol] -> ADP [cytosol] + H+ [cytosol] + Phosphate [cytosol] + Nickel [periplasm]. Nickle (Ni+2) ABC transporter (periplasm) (EC 3.6.3.24), encoded by WP_084143392.1.
- Nickel [periplasm] -> Nickel [cytosol]. Nickel (+2) transport in via permease (no H+), encoded by WP_026606845.1.
- Nickel [cytosol] + H+ [periplasm] -> H+ [cytosol] + Nickel [periplasm]. Nickle (Ni+2) transport out via proton antiport (periplasm), encoded by WP_026606146.1 or WP_026607953.1.
- ATP [cytosol] + H2O [cytosol] + Nickel [periplasm] -> ADP [cytosol] + H+ [cytosol] + Nickel [cytosol] + Phosphate [cytosol]. Nickel transport via ABC system (uptake, periplasm) (EC 3.6.3.24), encoded by WP_084143581.1.
- ATP [cytosol] + H2O [cytosol] + Zinc [cytosol] -> ADP [cytosol] + H+ [cytosol] + Phosphate [cytosol] + Zinc [periplasm]. Zinc (Zn+2) ABC transporter, efflux (periplasm) (EC 3.6.3.5), encoded by WP_084143392.1.
- Zinc [periplasm] -> Zinc [cytosol]. Zinc transport in via permease (no H+), no gene assigned.
- Zinc [cytosol] + H+ [periplasm] -> H+ [cytosol] + Zinc [periplasm]. Zinc (Zn+2) transport out via proton antiport (periplasm), encoded by WP_026606146.1 or WP_026607953.1.

Subsystem: Inorganic Ion Transport and Metabolism